L-threonine biosynthesis in Halotalea alkalilenta

Class: Amino-acid biosynthesis. Proteins placed by automatic annotation (unreviewed entries).

Sub-pathway: L-threonine from L-aspartate
Step 1 of 5: aspartate kinase (EC 2.7.2.4). Genes: A5892_06620 (A0A172YD64)
  L-aspartate + ATP = 4-phospho-L-aspartate + ADP [RHEA:23776]
Step 2 of 5: aspartate-semialdehyde dehydrogenase (EC 1.2.1.11). Genes: asd (A5892_10245, A0A172YFP9)
  L-aspartate 4-semialdehyde + phosphate + NADP(+) = 4-phospho-L-aspartate + NADPH + H(+) [RHEA:24284]
Step 3 of 5: homoserine dehydrogenase (EC 1.1.1.3). Genes: A5892_18870 (A0A172YLB7)
  L-homoserine + NAD(+) = L-aspartate 4-semialdehyde + NADH + H(+) [RHEA:15757]
Step 4 of 5: homoserine kinase (EC 2.7.1.39). Genes: thrB (A5892_04745, A0A172YC79)
  L-homoserine + ATP = O-phospho-L-homoserine + ADP + H(+) [RHEA:13985]
Step 5 of 5: threonine synthase (EC 4.2.3.1). Genes: A5892_18865 (A0A172YJ75)
  O-phospho-L-homoserine + H2O = L-threonine + phosphate [RHEA:10840]
